Organism: Petunia axillaris
Source: MapMan bin assignment (PLAZA 5.0)

Genes assigned to this bin (1):
- Peaxi162Scf00130g01015

MapMan bin: Protein modification > glycosylation > N-linked glycosylation > dolichol-phosphate-linked oligosaccharide precursor assembly > UDP-N-acetylglucosamine-phosphate transferase (ALG7)
Identifier: 18.1.1.4.1
Parent bin: Protein modification > glycosylation > N-linked glycosylation > dolichol-phosphate-linked oligosaccharide precursor assembly
